A KEGG organism pathway
Organism: Peribacillus muralis (Prokaryotes > Bacteria > Bacilli > Peribacillus)
Genes are placed on KEGG's reference pathway by orthology. The organism may not use every step.

[Genes]
* ABE28_022125: phosphopyruvate hydratase [K01689; EC 4.2.1.11]
* ABE28_008195: polyribonucleotide nucleotidyltransferase [K00962; EC 2.7.7.8]
* ABE28_022080: ribonuclease R [K12573; EC 3.1.13.1]
* ABE28_023345: hypothetical protein [K05592; EC 5.6.2.7]
* ABE28_023620: RNA helicase [K05592; EC 5.6.2.7]
* ABE28_001355: ATP-dependent RNA helicase [K05592; EC 5.6.2.7]
* ABE28_012820: ATP-dependent DNA helicase RecQ [K03654; EC 5.6.2.4]
* ABE28_014440: hypothetical protein [K03654; EC 5.6.2.4]
* ABE28_022950: transcription termination factor Rho [K03628]
* ABE28_008335: ribonuclease Y [K18682; EC 3.1.-.-]
* ABE28_008240: Zn-dependent hydrolase [K12574; EC 3.1.-.-]
* ABE28_007120: ribonuclease J [K12574; EC 3.1.-.-]
* ABE28_016995: 6-phosphofructokinase [K00850; EC 2.7.1.11]
* ABE28_015510: molecular chaperone DnaK [K04043]
* ABE28_001575: chaperonin GroL [K04077; EC 5.6.1.7]
* ABE28_008725: RNA chaperone Hfq [K03666]

The pathway described above: RNA degradation - Peribacillus muralis
KEGG pathway bmur03018
Class: Genetic Information Processing > Folding, sorting and degradation
